Organism: Arabidopsis thaliana
Source: MapMan bin assignment (MapMan store resource 532)

Genes assigned to this bin (2):
- XTH31 (xyloglucan endo-transglycosylase-related 8)
- XTH32 (xyloglucan endotransglucosylase/hydrolase 32)

MapMan bin: Cell wall organisation > hemicellulose > xyloglucan > modification and degradation > xyloglucan endotransglucosylase/hydrolase
Identifier: 21.2.1.2.6
Parent bin: Cell wall organisation > hemicellulose > xyloglucan > modification and degradation
